# RNA biosynthesis > RNA polymerase II-dependent transcription > transcription initiation > TFIIh basal transcription factor complex > core module

Organism: Oryza sativa Kitaake
Source: MapMan bin assignment (PLAZA 5.0)

RNA biosynthesis > RNA polymerase II-dependent transcription > transcription initiation > TFIIh basal transcription factor complex > core module > component RAD3/XPD (1):
- OsKitaake05g032800

RNA biosynthesis > RNA polymerase II-dependent transcription > transcription initiation > TFIIh basal transcription factor complex > core module > component SSL1 (1):
OsKitaake04g192700

RNA biosynthesis > RNA polymerase II-dependent transcription > transcription initiation > TFIIh basal transcription factor complex > core module > component SSL2/XPB (1):
- OsKitaake01g287000

RNA biosynthesis > RNA polymerase II-dependent transcription > transcription initiation > TFIIh basal transcription factor complex > core module > component TFB1 (1):
OsKitaake08g119600

RNA biosynthesis > RNA polymerase II-dependent transcription > transcription initiation > TFIIh basal transcription factor complex > core module > component TFB2 (1):
OsKitaake04g311200

RNA biosynthesis > RNA polymerase II-dependent transcription > transcription initiation > TFIIh basal transcription factor complex > core module > component TFB4 (1):
- OsKitaake02g021200

RNA biosynthesis > RNA polymerase II-dependent transcription > transcription initiation > TFIIh basal transcription factor complex > core module > component TFB5 (3):
OsKitaake05g006900 OsKitaake05g065900 OsKitaake07g200000

Identifier: 15.3.3.5.1
Parent bin: RNA biosynthesis > RNA polymerase II-dependent transcription > transcription initiation > TFIIh basal transcription factor complex
Child terms with annotated genes: RNA biosynthesis > RNA polymerase II-dependent transcription > transcription initiation > TFIIh basal transcription factor complex > core module > component RAD3/XPD (1); RNA biosynthesis > RNA polymerase II-dependent transcription > transcription initiation > TFIIh basal transcription factor complex > core module > component SSL1 (1); RNA biosynthesis > RNA polymerase II-dependent transcription > transcription initiation > TFIIh basal transcription factor complex > core module > component SSL2/XPB (1); RNA biosynthesis > RNA polymerase II-dependent transcription > transcription initiation > TFIIh basal transcription factor complex > core module > component TFB1 (1); RNA biosynthesis > RNA polymerase II-dependent transcription > transcription initiation > TFIIh basal transcription factor complex > core module > component TFB2 (1); RNA biosynthesis > RNA polymerase II-dependent transcription > transcription initiation > TFIIh basal transcription factor complex > core module > component TFB4 (1); RNA biosynthesis > RNA polymerase II-dependent transcription > transcription initiation > TFIIh basal transcription factor complex > core module > component TFB5 (3)
